# Cell cycle organisation > mitosis and meiosis > chromatin condensation > condensin I complex > component CAP-D2A

Organism: Carica papaya
Source: MapMan bin assignment (PLAZA 5.0)

Genes assigned to this bin (1):
- Cpa.g.sc5.207

Identifier: 13.3.1.2.1
Parent bin: Cell cycle organisation > mitosis and meiosis > chromatin condensation > condensin I complex
